A KEGG organism pathway
Organism: Hymenobacter cellulosilyticus (Prokaryotes > Bacteria > Bacteroidota > Hymenobacter)
Projected from a reference pathway through KEGG orthologs, so not all of it need apply to this organism.

Interactions and regulation (reference wiring, genes placed by orthology)
  MUN79_07720 [iscS]/MUN79_24085 [iscS] activates MUN79_22720 [TST].
  MUN79_03745 [moaD] binds moeB.
  MUN79_03745 [moaD] activates MUN79_03740 [MOCS2B].
  MUN79_07720 [iscS]/MUN79_24085 [iscS] activates moeB.

Genes
  MUN79_07720: cysteine desulfurase [K04487; EC 2.8.1.7]
  MUN79_24085: IscS subfamily cysteine desulfurase [K04487; EC 2.8.1.7]
  MUN79_22720: sulfurtransferase [K01011; EC 2.8.1.1, 2.8.1.2]
  mnmA (MUN79_19545): tRNA 2-thiouridine(34) synthase MnmA [K00566; EC 2.8.1.13]
  MUN79_03740: molybdenum cofactor biosynthesis protein MoaE [K03635; EC 2.8.1.12]
  MUN79_03745: MoaD/ThiS family protein [K03636]
  moeB (MUN79_03785): molybdopterin-synthase adenylyltransferase MoeB [K21147; EC 2.7.7.80, 2.7.7.-, 2.8.1.11, 2.8.1.-]
  moaC (MUN79_03725): cyclic pyranopterin monophosphate synthase MoaC [K03637; EC 4.6.1.17]
  thiS (MUN79_03025): sulfur carrier protein ThiS [K03154]

Name of this pathway: Sulfur relay system - Hymenobacter cellulosilyticus
KEGG pathway hcu04122
Class: Genetic Information Processing > Folding, sorting and degradation
